Organism: Paremcibacter congregatus. Proteins placed by automatic annotation (unreviewed entries).

Member: cytochrome-c oxidase (EC 7.1.1.9). Genes: ccoN (CRD36_09895, A0A2G4YRX6), ctaD (CRD36_02710, A0A2G4YTG0)
  4 Fe(II)-[cytochrome c] + O2 + 8 H(+)(in) = 4 Fe(III)-[cytochrome c] + 2 H2O + 4 H(+)(out) [RHEA:11436]
Other members. Genes: ccoP (CRD36_09910, A0A2G4YRT6)

Pathway: oxidative phosphorylation (energy metabolism) in Paremcibacter congregatus.
